A KEGG organism pathway
Organism: Sorex fumeus (smoky shrew) (Eukaryotes > Animals > Mammals > Eulipotyphla)
The steps and any description are KEGG's general ones. This genome's genes are matched to them by orthology.

[Interactions and regulation (reference wiring, genes placed by orthology)]
- Key: -> activation, -| inhibition, => induced expression, =| repressed expression, --- binding, -+- dissociation, ..> indirect effect, -/- lost interaction, ... state change.
- FJX1 -| DCHS1/DCHS2
- DCHS1/DCHS2 --- FAT4
- CSNK1E -> FAT4 (phosphorylation)
- LIX1L -> FAT4
- LLGL1/LLGL2 -| PRKCI
- PRKCI -> RASSF2/RASSF4 (indirect effect)
- ACTG1/ACTB/130037343 [ACTB_G1] -| LATS1/LATS2 (indirect effect)
- LATS1/LATS2 -| YAP1 (phosphorylation)
- RERE --- FAT4
- FJX1 -> FAT4
- MAPK10 group (MAPK10, MAPK9, TMPRSS12, MAPK8) -| LATS1/LATS2 (indirect effect)
- NF2 --- WWC1
- NF2 -> SAV1
- WWC1 -> SAV1
- the complex of YAP1 + TEAD1 group (TEAD1, TEAD4, TEAD3, TEAD2) => CCNE2/CCNE1; MYC; WWC1; FJX1; CRB1/CRB2; WNT1
- CRB1/CRB2 --- CRB1/CRB2
- LIMD1/AJUBA/WTIP -| SAV1; LATS1/LATS2
- LLGL1/LLGL2 -| YAP1 (indirect effect)
- the complex of TSHZ2/TSHZ1/TSHZ3 + YAP1 => MYC

[Genes]
- WNT1 (130029220): wingless-type MMTV integration site family, member 1 [K03209]
- PPP2R1B (130016878): serine/threonine-protein phosphatase 2A regulatory subunit A [K03456]
- PPP2R1A (130043588): serine/threonine-protein phosphatase 2A regulatory subunit A [K03456]
- PARD3 (130039234): partitioning defective protein 3 [K04237]
- PPP2R2D (130015984): serine/threonine-protein phosphatase 2A regulatory subunit B [K04354]
- PPP2R2A (130028260): serine/threonine-protein phosphatase 2A regulatory subunit B [K04354]
- PPP2R2B (130032862): serine/threonine-protein phosphatase 2A regulatory subunit B [K04354]
- PPP2R2C (130040760): serine/threonine-protein phosphatase 2A regulatory subunit B [K04354]
- MYC (130021243): Myc proto-oncogene protein [K04377]
- PPP2CB (130026043): (RefSeq) serine/threonine-protein phosphatase 2A catalytic subunit beta isoform [K04382; EC 3.1.3.16]
- PPP2CA (130032886): (RefSeq) serine/threonine-protein phosphatase 2A catalytic subunit alpha isoform [K04382; EC 3.1.3.16]
- MAPK10 (130020584): (RefSeq) mitogen-activated protein kinase 10 isoform X1 [K04440; EC 2.7.11.24]
- MAPK9 (130024883): (RefSeq) mitogen-activated protein kinase 9 isoform X1 [K04440; EC 2.7.11.24]
- TMPRSS12 (130029124): (RefSeq) LOW QUALITY PROTEIN: transmembrane protease serine 12 [K04440; EC 2.7.11.24]
- MAPK8 (130038554): (RefSeq) mitogen-activated protein kinase 8 isoform X1 [K04440; EC 2.7.11.24]
- SMAD1 (130028335): mothers against decapentaplegic homolog 1 [K04676]
- RERE (130033676): arginine-glutamic acid dipeptide repeats protein [K05628]
- ACTG1 (130024947): actin beta/gamma 1 [K05692]
- ACTB (130036662): actin beta/gamma 1 [K05692]
- 130037343: actin beta/gamma 1 [K05692]
- PRKCI (130020061): (RefSeq) protein kinase C iota type [K06069; EC 2.7.11.13]
- PALS1 (130041591): MAGUK p55 subfamily member 5 [K06091]
- PARD6B (130016277): partitioning defective protein 6 [K06093]
- PARD6G (130039610): partitioning defective protein 6 [K06093]
- PARD6A (130044098): partitioning defective protein 6 [K06093]
- LLGL1 (130044244): (RefSeq) lethal(2) giant larvae protein homolog 1 isoform X1 [K06094]
- LLGL2 (130045285): (RefSeq) LLGL scribble cell polarity complex component 2 [K06094]
- MPDZ (130026307): multiple PDZ domain protein [K06095]
- CCNE2 (130020301): G1/S-specific cyclin-E1 [K06626]
- CCNE1 (130043764): G1/S-specific cyclin-E1 [K06626]
- YWHAE (130035583): 14-3-3 protein epsilon [K06630]
- MOB1B (130020654): MOB kinase activator 1 [K06685]
- MOB1A (130035633): MOB kinase activator 1 [K06685]
- 130039874: MOB kinase activator 1 [K06685]
- LATS1 (130034470): (RefSeq) serine\/threonine-protein kinase LATS1 isoform X1 [K08791; EC 2.7.11.1]
- LATS2 (130040909): (RefSeq) serine\/threonine-protein kinase LATS2 [K08791; EC 2.7.11.1]
- CSNK1E (130044790): (RefSeq) casein kinase I [K08960; EC 2.7.11.1]
- TSHZ2 (130016710): teashirt [K09236]
- TSHZ1 (130039649): teashirt [K09236]
- TSHZ3 (130043751): teashirt [K09236]
- TEAD1 (130025082): transcriptional enhancer factor [K09448]
- TEAD4 (130027154): transcriptional enhancer factor [K09448]
- TEAD3 (130040101): transcriptional enhancer factor [K09448]
- TEAD2 (130043753): transcriptional enhancer factor [K09448]
- RASSF2 (130030519): Ras association domain-containing protein 2/4 [K09851]
- RASSF4 (130038659): Ras association domain-containing protein 2/4 [K09851]
- TP63 (130030353): tumor protein p63 [K10149]
- DLG1 (130030051): disks large protein 1 [K12076]
- 130036685: disks large protein 1 [K12076]
- SCRIB (130033361): protein scribble [K16175]
- YWHAZ (130016345): 14-3-3 protein beta/theta/zeta [K16197]
- YWHAB (130030525): 14-3-3 protein beta/theta/zeta [K16197]
- YWHAQ (130035241): 14-3-3 protein beta/theta/zeta [K16197]
- 130040361: 14-3-3 protein beta/theta/zeta [K16197]
- DCHS1 (130025013): protocadherin-16/23 [K16507]
- DCHS2 (130028278): protocadherin-16/23 [K16507]
- FAT4 (130042360): protocadherin Fat 4 [K16669]
- LIX1L (130031766): LIX1-like protein [K16673]
- FJX1 (130039429): four-jointed box protein 1 [K16674]
- ZDHHC18 (130031756): (RefSeq) palmitoyltransferase ZDHHC18 [K16675; EC 2.3.1.225]
- ZDHHC14 (130034449): (RefSeq) palmitoyltransferase ZDHHC14 [K16675; EC 2.3.1.225]
- LPP (130030593): lipoma-prefererred partner [K16676]
- CRB1 (130019924): protein crumbs [K16681]
- CRB2 (130045716): protein crumbs [K16681]
- LIMD1 (130037600): LIM domain-containing protein [K16682]
- AJUBA (130042066): LIM domain-containing protein [K16682]
- WTIP (130043864): LIM domain-containing protein [K16682]
- NF2 (130025770): merlin [K16684]
- WWC1 (130017281): protein KIBRA [K16685]
- SAV1 (130041146): scaffold protein salvador [K16686]
- YAP1 (130024315): transcriptional coactivator YAP1 [K16687]
- DLG5 (130022669): discs large protein 5 [K24050]

The pathway described above: Hippo signaling pathway - fly - Sorex fumeus (smoky shrew)
KEGG pathway sfum04391
Class: Environmental Information Processing > Signal transduction
